Organism: Moheibacter lacus. Proteins placed by automatic annotation (unreviewed entries).

Sub-pathway: lipid IV(A) from (3R)-3-hydroxytetradecanoyl-[acyl-carrier-protein] and UDP-N-acetyl-alpha-D-glucosamine
Step 2 of 6: UDP-3-O-acyl-N-acetylglucosamine deacetylase (EC 3.5.1.108); 3-hydroxyacyl-[acyl-carrier-protein] dehydratase (EC 4.2.1.59). Genes: fabZ (HU137_09960, A0A838ZSY0)
  a UDP-3-O-[(3R)-3-hydroxyacyl]-N-acetyl-alpha-D-glucosamine + H2O = a UDP-3-O-[(3R)-3-hydroxyacyl]-alpha-D-glucosamine + acetate [RHEA:67816]
  a (3R)-hydroxyacyl-[ACP] = a (2E)-enoyl-[ACP] + H2O [RHEA:13097]
Step 6 of 6: tetraacyldisaccharide 4'-kinase (EC 2.7.1.130). Genes: lpxK (HU137_12055, A0A838ZUB3)
  a lipid A disaccharide + ATP = a lipid IVA + ADP + H(+) [RHEA:67840]

Pathway: lipid IV(A) biosynthesis (glycolipid biosynthesis) in Moheibacter lacus.
